MapMan bin: Phytohormone action > abscisic acid > transport
Species: Medicago truncatula
Database: MapMan bin assignment (PLAZA 5.0)
Identifier: 11.1.4
Parent bin: Phytohormone action > abscisic acid
Child terms with annotated genes: Phytohormone action > abscisic acid > transport > abscisic acid transporter (AIT) (5); Phytohormone action > abscisic acid > transport > abscisic acid transporter (ABCG31) (1)

Phytohormone action > abscisic acid > transport > abscisic acid transporter (AIT) (5):
Medtr4g107670, Medtr5g038380, Medtr7g051830, Medtr7g051880, Medtr8g469310

Phytohormone action > abscisic acid > transport > abscisic acid transporter (ABCG31) (1):
- Medtr3g463680
